Photosynthesis > photophosphorylation > photosystem II > assembly > assembly factor (LPA3)
Tarenaya hassleriana, MapMan bin assignment (PLAZA 5.0)

Identifier: 1.1.1.3.3
Parent bin: Photosynthesis > photophosphorylation > photosystem II > assembly

Genes assigned to this bin (1):
- THA.LOC104814755
